Target: Grm8
Organism: Mus musculus (translated from human by orthology)
Evidence: text mining, prediction, high-throughput screens or automatic expansion of pathway diagrams; not curated as such by hand
Identifier: D3YZK8

Text-mined or predicted regulation:
1. Transcription factors without a cited paper, each regulates transcription of Grm8: Ascl1, Hes1, Nme2, Pax8, Sox11, Tead2, Terf1 [ReMap, DoRothEA confidence D]; Ctcf, E2f1, Egr1, Fos, Foxa1, Hnf4a, Mitf, Runx1, Sox2, Stat1 [PAZAR, DoRothEA confidence D]; Gata2 [JASPAR, PAZAR, DoRothEA confidence C]